Inorganic Ion Transport and Metabolism in Bathymodiolus azoricus thioautotrophic gill symbiont BazSymA
Subsystem of EMBL GEMs Bathymodiolus azoricus thioautotrophic gill symbiont BazSymA, a genome-scale metabolic model of Bathymodiolus azoricus thioautotrophic gill symbiont BazSymA. It holds 17 reactions and 13 genes.
The model file names no subsystems; reactions are grouped by the subsystem or pathway that their identifiers have in BiGG, VMH, KEGG or MetaCyc, so a group may be only a fragment of its pathway.

reaction | equation | compartment | EC | gene rule | PMID
CAt6pp: Calcium / sodium antiporter (1:1) | Calcium [cytosol] + Sodium [periplasm] ⇌ Sodium [cytosol] + Calcium [periplasm] | several | - | WP_090717126.1 | -
CLt3_2pp: Chloride transport out via proton antiport (2:1) (periplasm) | H+ [cytosol] + 2 Chloride [periplasm] → 2 Chloride [cytosol] + H+ [periplasm] | several | - | WP_090716654.1 | -
CU1Opp: Cuprous Oxidase (Cu+1) | 4 Cu+ + 4 H+ + O2 → 4 Cu2+ + 2 H2O | periplasm | 1.16.3 | WP_090714975.1 or WP_090715006.1 | -
CU2tpp: Copper transport in via permease (no H+) | Cu2+ [periplasm] → Cu2+ [cytosol] | several | - | - | -
FE2abcpp: Iron (II) transport via ABC system (periplasm) | ATP [cytosol] + H2O [cytosol] + Fe2+ [periplasm] → ADP [cytosol] + Fe2+ [cytosol] + H+ [cytosol] + Phosphate [cytosol] | several | - | WP_090717095.1 | -
FEROpp: Ferroxidase | 4 Fe2+ + 4 H+ + O2 → 4 Fe3+ + 2 H2O | periplasm | 1.16.3.1 | WP_090714975.1 or WP_090715006.1 | -
Kt2pp: Potassium transport in via proton symport (periplasm) | H+ [periplasm] + Potassium [periplasm] → H+ [cytosol] + Potassium [cytosol] | several | - | WP_090716151.1 or (WP_090716149.1 and WP_090716151.1) | -
NH4tpp: Ammonia reversible transport (periplasm) | Ammonium [periplasm] ⇌ Ammonium [cytosol] | several | - | WP_090716295.1 (can also be spontaneous) | -
NO2t2rpp: Nitrite transport in via proton symport, reversible (periplasm) | H+ [periplasm] + Nitrite [periplasm] ⇌ H+ [cytosol] + Nitrite [cytosol] | several | - | WP_090715844.1 | -
NOtpp: NO transport (diffusion) | Nitric oxide [periplasm] ⇌ Nitric oxide [cytosol] | several | - | none (spontaneous) | -
O2tpp: O2 transport via diffusion (periplasm) | O2 [periplasm] ⇌ O2 [cytosol] | several | - | none (spontaneous) | -
COBALT2t3pp: Cobalt (Co+2) transport out via proton antiport (periplasm) | Co2+ [cytosol] + H+ [periplasm] → H+ [cytosol] + Co2+ [periplasm] | several | - | WP_090717364.1 | -
COBALT2tpp: Cobalt transport in via permease (no H+) | Co2+ [periplasm] → Co2+ [cytosol] | several | - | - | -
NI2t3pp: Nickle (Ni+2) transport out via proton antiport (periplasm) | Nickel [cytosol] + H+ [periplasm] → H+ [cytosol] + Nickel [periplasm] | several | - | WP_090717364.1 | -
NI2tpp: Nickel (+2) transport in via permease (no H+) | Nickel [periplasm] → Nickel [cytosol] | several | - | - | -
ZN2t3pp: Zinc (Zn+2) transport out via proton antiport (periplasm) | Zinc [cytosol] + H+ [periplasm] → H+ [cytosol] + Zinc [periplasm] | several | - | WP_090717364.1 | -
ZNabcpp: Zinc (Zn+2) transport via ABC system (periplasm) | ATP [cytosol] + H2O [cytosol] + Zinc [periplasm] → ADP [cytosol] + H+ [cytosol] + Phosphate [cytosol] + Zinc [cytosol] | several | 3.6.3.5 | WP_090716072.1 and WP_090716648.1 and WP_090717043.1 | -

Genes: WP_090717126.1, WP_090716654.1, WP_090717364.1, WP_090714975.1, WP_090715006.1, WP_090717095.1, WP_090716151.1, WP_090716149.1, WP_090716295.1, WP_090715844.1, WP_090716072.1, WP_090716648.1, WP_090717043.1